L-leucine biosynthesis in Monilinia fructigena

Class: Amino-acid biosynthesis. Proteins placed by automatic annotation (unreviewed entries).

Sub-pathway: L-leucine from 3-methyl-2-oxobutanoate
Step 2 of 4: 3-isopropylmalate dehydratase (EC 4.2.1.33). Genes: DID88_002199 (A0A395IVI2)
  (2R,3S)-3-isopropylmalate = (2S)-2-isopropylmalate [RHEA:32287]
